A KEGG organism pathway
Organism: Desulfoferula mesophila (Prokaryotes > Bacteria > Thermodesulfobacteriota > Desulfoferula)
Derived from the reference map by orthology, which does not show that the pathway is active here.

## Reaction sequence 1
(1) IMP => Xanthosine 5'-phosphate. IMP + NAD+ + H2O <=> Xanthosine 5'-phosphate + NADH + H+ (R01130, EC 1.1.1.205). Catalysed by IMP dehydrogenase: guaB (FAK_25290).
(2) Xanthosine 5'-phosphate => GMP. ATP + Xanthosine 5'-phosphate + Ammonia <=> AMP + Diphosphate + GMP (R01230, EC 6.3.5.2). Catalysed by GMP synthase (glutamine-hydrolysing): guaA (FAK_25300). Alternatively: ATP + Xanthosine 5'-phosphate + L-Glutamine + H2O <=> AMP + Diphosphate + GMP + L-Glutamate (R01231, EC 6.3.5.2). Catalysed by GMP synthase (glutamine-hydrolysing): guaA.
(3) GMP <=> GDP. ATP + GMP <=> ADP + GDP (R00332, EC 2.7.4.8). Catalysed by guanylate kinase: FAK_22530.
(4) GDP <=> GTP. ATP + GDP <=> ADP + GTP (R00330, EC 2.7.4.6). Catalysed by nucleoside-diphosphate kinase: FAK_03940.

## Reaction sequence 2
(1) IMP => N6-(1,2-Dicarboxyethyl)-AMP. GTP + IMP + L-Aspartate <=> GDP + Orthophosphate + N6-(1,2-Dicarboxyethyl)-AMP (R01135, EC 6.3.4.4). Catalysed by adenylosuccinate synthase: purA (FAK_26930).
(2) N6-(1,2-Dicarboxyethyl)-AMP => AMP. N6-(1,2-Dicarboxyethyl)-AMP <=> Fumarate + AMP (R01083, EC 4.3.2.2). Catalysed by adenylosuccinate lyase: purB (FAK_34540).
(3) AMP <=> ADP. ATP + AMP <=> 2 ADP (R00127, EC 2.7.4.3). Catalysed by adenylate kinase: FAK_35880.
(4) ADP <=> ATP. ATP + NDP <=> ADP + Nucleoside triphosphate (R00331, EC 2.7.4.6). Catalysed by nucleoside-diphosphate kinase: FAK_03940.

## Reaction sequence 3 (genes listed for only part of it)
(1) 5-Phospho-alpha-D-ribose 1-diphosphate + L-Glutamine => 5-Phosphoribosylamine. 5-Phosphoribosylamine + Diphosphate + L-Glutamate <=> L-Glutamine + 5-Phospho-alpha-D-ribose 1-diphosphate + H2O (R01072, EC 2.4.2.14). Catalysed by amidophosphoribosyltransferase: purF (FAK_07950).
(2) 5-Phosphoribosylamine => 5'-Phosphoribosylglycinamide. ATP + 5-Phosphoribosylamine + Glycine <=> ADP + Orthophosphate + 5'-Phosphoribosylglycinamide (R04144, EC 6.3.4.13). Catalysed by phosphoribosylamine---glycine ligase: FAK_00820.
(3) 5'-Phosphoribosylglycinamide => 5'-Phosphoribosyl-N-formylglycinamide. 10-Formyltetrahydrofolate + 5'-Phosphoribosylglycinamide <=> Tetrahydrofolate + 5'-Phosphoribosyl-N-formylglycinamide (R04325, EC 2.1.2.2). Catalysed by phosphoribosylglycinamide formyltransferase 1: FAK_03470.
(4) 5'-Phosphoribosyl-N-formylglycinamide => 2-(Formamido)-N1-(5'-phosphoribosyl)acetamidine. ATP + 5'-Phosphoribosyl-N-formylglycinamide + L-Glutamine + H2O <=> ADP + Orthophosphate + 2-(Formamido)-N1-(5'-phosphoribosyl)acetamidine + L-Glutamate (R04463, EC 6.3.5.3). Catalysed by phosphoribosylformylglycinamidine synthase subunit PurQ / glutaminase: purQ (FAK_41850); phosphoribosylformylglycinamidine synthase subunit PurSL: purL (FAK_41840).
(5) 2-(Formamido)-N1-(5'-phosphoribosyl)acetamidine => Aminoimidazole ribotide. ATP + 2-(Formamido)-N1-(5'-phosphoribosyl)acetamidine <=> ADP + Orthophosphate + Aminoimidazole ribotide (R04208, EC 6.3.3.1). Catalysed by phosphoribosylformylglycinamidine cyclo-ligase: purM (FAK_21340).
(6) Aminoimidazole ribotide => 5-Carboxyamino-1-(5-phospho-D-ribosyl)imidazole. Reaction R07404. No gene is listed for this step.
(7) 5-Carboxyamino-1-(5-phospho-D-ribosyl)imidazole <=> 1-(5-Phospho-D-ribosyl)-5-amino-4-imidazolecarboxylate. Reaction R07405. No gene is listed for this step.
(8) 1-(5-Phospho-D-ribosyl)-5-amino-4-imidazolecarboxylate <=> 1-(5'-Phosphoribosyl)-5-amino-4-(N-succinocarboxamide)-imidazole. ATP + 1-(5-Phospho-D-ribosyl)-5-amino-4-imidazolecarboxylate + L-Aspartate <=> ADP + Orthophosphate + 1-(5'-Phosphoribosyl)-5-amino-4-(N-succinocarboxamide)-imidazole (R04591, EC 6.3.2.6). Catalysed by phosphoribosylaminoimidazole-succinocarboxamide synthase: purC (FAK_27170).
(9) 1-(5'-Phosphoribosyl)-5-amino-4-(N-succinocarboxamide)-imidazole <=> 1-(5'-Phosphoribosyl)-5-amino-4-imidazolecarboxamide. 1-(5'-Phosphoribosyl)-5-amino-4-(N-succinocarboxamide)-imidazole <=> Fumarate + 1-(5'-Phosphoribosyl)-5-amino-4-imidazolecarboxamide (R04559, EC 4.3.2.2). Catalysed by adenylosuccinate lyase: purB.
(10) 1-(5'-Phosphoribosyl)-5-amino-4-imidazolecarboxamide => 1-(5'-Phosphoribosyl)-5-formamido-4-imidazolecarboxamide. 10-Formyltetrahydrofolate + 1-(5'-Phosphoribosyl)-5-amino-4-imidazolecarboxamide <=> Tetrahydrofolate + 1-(5'-Phosphoribosyl)-5-formamido-4-imidazolecarboxamide (R04560, EC 2.1.2.3). Catalysed by phosphoribosylaminoimidazolecarboxamide formyltransferase / IMP cyclohydrolase: FAK_13820.
(11) 1-(5'-Phosphoribosyl)-5-formamido-4-imidazolecarboxamide <=> IMP. IMP + H2O <=> 1-(5'-Phosphoribosyl)-5-formamido-4-imidazolecarboxamide (R01127, EC 3.5.4.10). Catalysed by phosphoribosylaminoimidazolecarboxamide formyltransferase / IMP cyclohydrolase: FAK_13820.

## Reaction sequence 4
(1) ADP => dADP. dADP + Thioredoxin disulfide + H2O <=> Thioredoxin + ADP (R02017, EC 1.17.4.1). Catalysed by ribonucleoside-diphosphate reductase alpha chain: FAK_36380.
(2) dADP <=> dATP. ATP + dADP <=> ADP + dATP (R01137, EC 2.7.4.6). Catalysed by nucleoside-diphosphate kinase: FAK_03940.
(3) New starting compound: GDP => dGDP. dGDP + Thioredoxin disulfide + H2O <=> GDP + Thioredoxin (R02019, EC 1.17.4.1). Catalysed by ribonucleoside-diphosphate reductase alpha chain: FAK_36380.
(4) dGDP <=> dGTP. ATP + dGDP <=> ADP + dGTP (R01857, EC 2.7.4.6). Catalysed by nucleoside-diphosphate kinase: FAK_03940.
(5) New starting compound: CDP => dCDP. dCDP + Thioredoxin disulfide + H2O <=> Thioredoxin + CDP (R02024, EC 1.17.4.1). Catalysed by ribonucleoside-diphosphate reductase alpha chain: FAK_36380.
(6) dCDP => dCTP. ATP + dCDP <=> ADP + dCTP (R02326, EC 2.7.4.6). Catalysed by nucleoside-diphosphate kinase: FAK_03940.
(7) New starting compound: UDP => dUDP. dUDP + Thioredoxin disulfide + H2O <=> Thioredoxin + UDP (R02018, EC 1.17.4.1). Catalysed by ribonucleoside-diphosphate reductase alpha chain: FAK_36380.
(8) dUDP => dUTP. ATP + dUDP <=> ADP + dUTP (R02331, EC 2.7.4.6). Catalysed by nucleoside-diphosphate kinase: FAK_03940.

## Reaction sequence 5 (genes listed for only part of it)
(1) AMP => IMP. Reaction R00181. No gene is listed for this step.
(2) IMP => Inosine. IMP + H2O <=> Inosine + Orthophosphate (R01126, EC 3.1.3.5). Catalysed by 5'/3'-nucleotidase: surE (FAK_23680).
(3) From the substrate of step 1: AMP => Adenosine. AMP + H2O <=> Adenosine + Orthophosphate (R00183, EC 3.1.3.5). Catalysed by 5'/3'-nucleotidase: surE.
(4) Adenosine => Inosine. Adenosine + H2O <=> Inosine + Ammonia (R01560, EC 3.5.4.4). Catalysed by purine-nucleoside/S-methyl-5'-thioadenosine phosphorylase / adenosine deaminase: FAK_37920.
(5) Inosine <=> Hypoxanthine. Inosine + Orthophosphate <=> Hypoxanthine + alpha-D-Ribose 1-phosphate (R01863, EC 2.4.2.1). Catalysed by purine-nucleoside phosphorylase: deoD (FAK_03750); purine-nucleoside/S-methyl-5'-thioadenosine phosphorylase / adenosine deaminase: FAK_37920.
(6) Hypoxanthine => Xanthine. Reaction R01768 or R01769. No gene is listed for this step.
(7) Xanthine => Urate. Reaction R02103 or R02107. No gene is listed for this step.

## Reaction sequence 6 (genes listed for only part of it)
(1) GMP => Guanosine. GMP + H2O <=> Guanosine + Orthophosphate (R01227, EC 3.1.3.5). Catalysed by 5'/3'-nucleotidase: surE.
(2) Guanosine <=> Guanine. Guanosine + Orthophosphate <=> Guanine + alpha-D-Ribose 1-phosphate (R02147, EC 2.4.2.1). Catalysed by purine-nucleoside phosphorylase: deoD; purine-nucleoside/S-methyl-5'-thioadenosine phosphorylase / adenosine deaminase: FAK_37920.
(3) Guanine => Xanthine. Reaction R01676. No gene is listed for this step.
(4) Xanthine => Urate. Reaction R02103 or R02107. No gene is listed for this step.

## Further reactions
* D-Ribose 5-phosphate => 5-Phospho-alpha-D-ribose 1-diphosphate. ATP + D-Ribose 5-phosphate <=> AMP + 5-Phospho-alpha-D-ribose 1-diphosphate (R01049, EC 2.7.6.1). Catalysed by ribose-phosphate pyrophosphokinase: prsA (FAK_34890).
* Adenine => Hypoxanthine. Adenine + H2O <=> Hypoxanthine + Ammonia (R01244, EC 3.5.4.2). Catalysed by adenine deaminase: ade (FAK_05560), ade (FAK_33710).
* Hypoxanthine => IMP. IMP + Diphosphate <=> Hypoxanthine + 5-Phospho-alpha-D-ribose 1-diphosphate (R01132, EC 2.4.2.8). Catalysed by hypoxanthine phosphoribosyltransferase: FAK_26270.
* Adenine <=> Deoxyadenosine. Deoxyadenosine + Orthophosphate <=> Adenine + 2-Deoxy-D-ribose 1-phosphate (R02557, EC 2.4.2.1). Catalysed by purine-nucleoside phosphorylase: deoD.
* dAMP <=> dADP. ATP + dAMP <=> ADP + dADP (R01547, EC 2.7.4.3). Catalysed by adenylate kinase: FAK_35880.
* dAMP <=> Deoxyadenosine. dAMP + H2O <=> Deoxyadenosine + Orthophosphate (R02088, EC 3.1.3.5). Catalysed by 5'/3'-nucleotidase: surE.
* Deoxyinosine <=> Hypoxanthine. Deoxyinosine + Orthophosphate <=> Hypoxanthine + 2-Deoxy-D-ribose 1-phosphate (R02748, EC 2.4.2.1). Catalysed by purine-nucleoside phosphorylase: deoD.
* Adenosine <=> AMP. ATP + Adenosine <=> ADP + AMP (R00185, EC 2.7.1.20). Catalysed by adenosine kinase: FAK_24650.
* Adenosine <=> Adenine. Adenosine + Orthophosphate <=> Adenine + alpha-D-Ribose 1-phosphate (R01561, EC 2.4.2.1). Catalysed by purine-nucleoside phosphorylase: deoD; purine-nucleoside/S-methyl-5'-thioadenosine phosphorylase / adenosine deaminase: FAK_37920.
* Xanthine => Xanthosine 5'-phosphate. Xanthosine 5'-phosphate + Diphosphate <=> Xanthine + 5-Phospho-alpha-D-ribose 1-diphosphate (R02142, EC 2.4.2.8). Catalysed by hypoxanthine phosphoribosyltransferase: FAK_26270.
* Xanthosine 5'-phosphate => Xanthosine. Xanthosine 5'-phosphate + H2O <=> Xanthosine + Orthophosphate (R02719, EC 3.1.3.5). Catalysed by 5'/3'-nucleotidase: surE.
* Xanthosine <=> Xanthine. Xanthosine + Orthophosphate <=> Xanthine + alpha-D-Ribose 1-phosphate (R02297, EC 2.4.2.1). Catalysed by purine-nucleoside phosphorylase: deoD.
* ADP => P1,P4-Bis(5'-adenosyl)tetraphosphate. ADP + ATP <=> Orthophosphate + P1,P4-Bis(5'-adenosyl)tetraphosphate (R00126, EC 2.7.7.53). Catalysed by ATP adenylyltransferase: FAK_25430.
* ATP => AMP. ATP + H2O <=> AMP + Diphosphate (R00087, EC 3.6.1.9). Catalysed by nucleoside triphosphate diphosphatase: FAK_01650.
* ATP => 3',5'-Cyclic AMP. ATP <=> 3',5'-Cyclic AMP + Diphosphate (R00089, EC 4.6.1.1). Catalysed by adenylate cyclase: FAK_03210, FAK_07670, FAK_29830, cyaA (FAK_37300).
* ATP => dATP. ATP + Formate <=> dATP + CO2 + H2O (R11634, EC 1.1.98.6). Catalysed by ribonucleoside-triphosphate reductase (formate): FAK_34730.
* Guanine => GMP. GMP + Diphosphate <=> Guanine + 5-Phospho-alpha-D-ribose 1-diphosphate (R01229, EC 2.4.2.8). Catalysed by hypoxanthine phosphoribosyltransferase: FAK_26270.
* dGTP => dGMP. dGTP + H2O <=> dGMP + Diphosphate (R01855, EC 3.6.1.-). Catalysed by XTP/dITP diphosphohydrolase: FAK_41370.
* dGMP <=> Deoxyguanosine. dGMP + H2O <=> Deoxyguanosine + Orthophosphate (R01968, EC 3.1.3.5). Catalysed by 5'/3'-nucleotidase: surE.
* dGMP <=> dGDP. ATP + dGMP <=> ADP + dGDP (R02090, EC 2.7.4.8). Catalysed by guanylate kinase: FAK_22530.
* N6-Succino-2-amino-2'-deoxyadenylate => dZMP. N6-Succino-2-amino-2'-deoxyadenylate <=> dZMP + Fumarate (R12851, EC 4.3.2.2). Catalysed by adenylosuccinate lyase: purB.
* dZMP => dZDP. dZMP + ATP <=> dZDP + ADP (R12852, EC 2.7.4.8). Catalysed by guanylate kinase: FAK_22530.
* dZDP => dZTP. dZDP + ATP <=> dZTP + ADP (R12853, EC 2.7.4.6). Catalysed by nucleoside-diphosphate kinase: FAK_03940.
* Deoxyguanosine <=> Guanine. Deoxyguanosine + Orthophosphate <=> Guanine + 2-Deoxy-D-ribose 1-phosphate (R01969, EC 2.4.2.1). Catalysed by purine-nucleoside phosphorylase: deoD.
* dGTP => Deoxyguanosine. dGTP + H2O <=> Deoxyguanosine + Triphosphate (R01856, EC 3.1.5.1). Catalysed by dGTPase: FAK_22460, FAK_28290.
* GTP => GMP. GTP + H2O <=> GMP + Diphosphate (R00426, EC 3.6.1.9). Catalysed by nucleoside triphosphate diphosphatase: FAK_01650.
* GTP => Guanosine 3'-diphosphate 5'-triphosphate. ATP + GTP <=> AMP + Guanosine 3'-diphosphate 5'-triphosphate (R00429, EC 2.7.6.5). Catalysed by GTP diphosphokinase / guanosine-3',5'-bis(diphosphate) 3'-diphosphatase: relA (FAK_21400).
* Guanosine 3'-diphosphate 5'-triphosphate <=> Guanosine 3',5'-bis(diphosphate). Guanosine 3'-diphosphate 5'-triphosphate + H2O <=> Guanosine 3',5'-bis(diphosphate) + Orthophosphate (R03409, EC 3.6.1.11, 3.6.1.40). Catalysed by exopolyphosphatase / guanosine-5'-triphosphate,3'-diphosphate pyrophosphatase: FAK_25280.
* Guanosine 3',5'-bis(diphosphate) <=> GDP. Guanosine 3',5'-bis(diphosphate) + H2O <=> GDP + Diphosphate (R00336, EC 3.1.7.2). Catalysed by GTP diphosphokinase / guanosine-3',5'-bis(diphosphate) 3'-diphosphatase: relA.
* GTP => 3',5'-Cyclic GMP. GTP <=> 3',5'-Cyclic GMP + Diphosphate (R00434, EC 4.6.1.1). Catalysed by adenylate cyclase: FAK_03210, FAK_07670, FAK_29830, cyaA.
* GTP => dGTP. GTP + Formate <=> dGTP + CO2 + H2O (R11633, EC 1.1.98.6). Catalysed by ribonucleoside-triphosphate reductase (formate): FAK_34730.
* IDP <=> ITP. ATP + IDP <=> ADP + ITP (R00722, EC 2.7.4.6). Catalysed by nucleoside-diphosphate kinase: FAK_03940.
* ITP => IMP. ITP + H2O <=> IMP + Diphosphate (R00720, EC 3.6.1.66). Catalysed by XTP/dITP diphosphohydrolase: FAK_41370; nucleoside triphosphate diphosphatase: FAK_01650.
* alpha-D-Ribose 1-phosphate <=> D-Ribose 5-phosphate (R01057, EC 5.4.2.2). Catalysed by phosphoglucomutase: FAK_02250; phosphomannomutase / phosphoglucomutase: FAK_27770.
* XTP => Xanthosine 5'-phosphate. XTP + H2O <=> Xanthosine 5'-phosphate + Diphosphate (R02720, EC 3.6.1.66). Catalysed by XTP/dITP diphosphohydrolase: FAK_41370.
* dIDP <=> dITP. ATP + dIDP <=> ADP + dITP (R03530, EC 2.7.4.6). Catalysed by nucleoside-diphosphate kinase: FAK_03940.
* dITP => 2'-Deoxyinosine 5'-phosphate. dITP + H2O <=> 2'-Deoxyinosine 5'-phosphate + Diphosphate (R03531, EC 3.6.1.66). Catalysed by XTP/dITP diphosphohydrolase: FAK_41370.
* 2',3'-Cyclic AMP => 3'-AMP. 2',3'-Cyclic AMP + H2O <=> 3'-AMP (R03537, EC 3.1.4.16). Catalysed by 2',3'-cyclic-nucleotide 2'-phosphodiesterase: FAK_00620.
* 3'-AMP => Adenosine. 3'-AMP + H2O <=> Adenosine + Orthophosphate (R01562, EC 3.1.3.6). Catalysed by 5'/3'-nucleotidase: surE.
* 2',3'-Cyclic GMP => Guanosine 3'-phosphate. 2',3'-Cyclic GMP + H2O <=> Guanosine 3'-phosphate (R05135, EC 3.1.4.16). Catalysed by 2',3'-cyclic-nucleotide 2'-phosphodiesterase: FAK_00620.
* Guanosine 3'-phosphate => Guanosine. Guanosine 3'-phosphate + H2O <=> Guanosine + Orthophosphate (R02148, EC 3.1.3.6). Catalysed by 5'/3'-nucleotidase: surE.
* Sulfate => Adenylyl sulfate. ATP + Sulfate <=> Diphosphate + Adenylyl sulfate (R00529, EC 2.7.7.4). Catalysed by sulfate adenylyltransferase: sat (FAK_03200).
* Adenylyl sulfate => 3'-Phosphoadenylyl sulfate. ATP + Adenylyl sulfate <=> ADP + 3'-Phosphoadenylyl sulfate (R00509, EC 2.7.1.25). Catalysed by adenylylsulfate kinase: cysC (FAK_10300), cysC (FAK_38660).
* Adenylyl sulfate => P1,P4-Bis(5'-adenosyl)tetraphosphate. Adenylyl sulfate + ATP <=> Sulfate + P1,P4-Bis(5'-adenosyl)tetraphosphate (R01618, EC 2.7.7.53). Catalysed by ATP adenylyltransferase: FAK_25430.

The pathway described above: Purine metabolism - Desulfoferula mesophila
KEGG pathway dmp00230
Class: Metabolism > Nucleotide metabolism

## Modules complete in this genome
* Adenine ribonucleotide biosynthesis, IMP => ADP,ATP (M00049)
* Guanine ribonucleotide biosynthesis, IMP => GDP,GTP (M00050)
* PRPP biosynthesis, ribose-5P => PRPP (M00005)
